Biotin biosynthesis in Vibrio eleionomae

Class: Cofactor biosynthesis. Proteins placed by automatic annotation (unreviewed entries).

Sub-pathway: 7,8-diaminononanoate from 8-amino-7-oxononanoate (SAM route)
Step 1 of 1: adenosylmethionine--8-amino-7-oxononanoate transaminase (EC 2.6.1.62). Genes: bioA (F9817_18185, A0A7X4RW88)
  (8S)-8-amino-7-oxononanoate + S-adenosyl-L-methionine = S-adenosyl-4-methylsulfanyl-2-oxobutanoate + (7R,8S)-7,8-diammoniononanoate [RHEA:16861]

Sub-pathway: biotin from 7,8-diaminononanoate
Step 1 of 2: dethiobiotin synthase (EC 6.3.3.3). Genes: bioD (F9817_18165, A0A7X4RVL1)
  (7R,8S)-7,8-diammoniononanoate + CO2 + ATP = (4R,5S)-dethiobiotin + ADP + phosphate + 3 H(+) [RHEA:15805]
Step 2 of 2: biotin synthase (EC 2.8.1.6). Genes: bioB (F9817_18180, A0A7X4RWD8)
  (4R,5S)-dethiobiotin + (sulfur carrier)-SH + 2 reduced [2Fe-2S]-[ferredoxin] + 2 S-adenosyl-L-methionine = (sulfur carrier)-H + biotin + 2 5'-deoxyadenosine + 2 L-methionine + 2 oxidized [2Fe-2S]-[ferredoxin] [RHEA:22060]

Not placed at a step:
Member: malonyl-[acyl-carrier protein] O-methyltransferase (EC 2.1.1.197). Genes: bioC (F9817_18170, A0A7X4RW93)
  malonyl-[ACP] + S-adenosyl-L-methionine = malonyl-[ACP] methyl ester + S-adenosyl-L-homocysteine [RHEA:17105]
Member: 8-amino-7-oxononanoate synthase (EC 2.3.1.47). Genes: bioF (F9817_18175, A0A7X4RW04)
  6-carboxyhexanoyl-[ACP] + L-alanine + H(+) = (8S)-8-amino-7-oxononanoate + holo-[ACP] + CO2 [RHEA:42288]
Member: pimeloyl-[acyl-carrier protein] methyl ester esterase (EC 3.1.1.85). Genes: bioH (F9817_16360, A0A7X4LMP0)
  6-carboxyhexanoyl-[ACP] methyl ester + H2O = 6-carboxyhexanoyl-[ACP] + methanol + H(+) [RHEA:42700]
